Adenosylcobalamin biosynthesis in Gimesia aquarii

Class: Cofactor biosynthesis. Proteins placed by automatic annotation (unreviewed entries).

Sub-pathway: adenosylcobalamin from cob(II)yrinate a,c-diamide
Step 2 of 7: corrinoid adenosyltransferase (EC 2.5.1.17). Genes: V202x_44070 (A0A517X0G8)
  2 cob(II)alamin + reduced [electron-transfer flavoprotein] + 2 ATP = 2 adenosylcob(III)alamin + 2 triphosphate + oxidized [electron-transfer flavoprotein] + 3 H(+) [RHEA:28671]
  2 cob(II)yrinate a,c diamide + reduced [electron-transfer flavoprotein] + 2 ATP = 2 adenosylcob(III)yrinate a,c-diamide + 2 triphosphate + oxidized [electron-transfer flavoprotein] + 3 H(+) [RHEA:11528]
